A KEGG organism pathway
Organism: Sphingomonas panacisoli (Prokaryotes > Bacteria > Alphaproteobacteria > Sphingomonas)
The steps and any description are KEGG's general ones. This genome's genes are matched to them by orthology.
Only part of this genome's gene assignments is listed here.

## Reactions
- L-Methionine => S-Adenosyl-L-methionine. Orthophosphate + Diphosphate + S-Adenosyl-L-methionine <=> ATP + L-Methionine + H2O (R00177, EC 2.5.1.6). Catalysed by S-adenosylmethionine synthetase: FPZ24_12385.
- cis-beta-D-Glucosyl-2-hydroxycinnamate => cis-2-Hydroxycinnamate. cis-beta-D-Glucosyl-2-hydroxycinnamate + H2O <=> cis-2-Hydroxycinnamate + D-Glucose (R04998, EC 3.2.1.21). Catalysed by beta-glucosidase: FPZ24_15820; beta-glucosidase: FPZ24_00135, FPZ24_10420, FPZ24_14880, FPZ24_15075.
- 3-Dehydroshikimate => 3,5-Dehydroshikimate. 3-Dehydroshikimate + NADP+ <=> 3,5-Dehydroshikimate + NADPH + H+ (R12885, EC 1.1.1.25). Catalysed by shikimate dehydrogenase: aroE (FPZ24_16405).

The pathway described above: Biosynthesis of various plant secondary metabolites - Sphingomonas panacisoli
KEGG pathway spai00999
Class: Metabolism > Biosynthesis of other secondary metabolites
